DUMP biosynthesis in Lunatimonas lonarensis

Class: Pyrimidine metabolism. Proteins placed by automatic annotation (unreviewed entries).

Sub-pathway: dUMP from dCTP (dUTP route)
Step 2 of 2: dUTP diphosphatase (EC 3.6.1.23). Genes: dut (ADIS_0933, R7ZX61)
  dUTP + H2O = dUMP + diphosphate + H(+) [RHEA:10248]
